One subsystem of EMBL GEMs Flavobacterium ummariense DS 12, a genome-scale metabolic model of Flavobacterium ummariense DS 12: 6 reactions and 3 genes.
The model file names no subsystems; reactions are grouped by the subsystem or pathway that their identifiers have in BiGG, VMH, KEGG or MetaCyc, so a group may be only a fragment of its pathway.

1. Imidazolonepropionase, EC 3.5.2, 3.5.2.7
   H2O + 4-Imidazolone-5-propanoate → N-Formimidoyl-L-glutamate  (cytosol)
   Genes: WP_091519499.1

2. Methylmalonate semialdehyde dehydrogenase  acylating
   CoA + NAD+ + S Methylmalonate semialdehyde → CO2 + NADH + Propanoyl-CoA  (cytosol)

3. O succinylhomoserine lyase  methanethiol, EC 4.2.99.9
   O-Succinyl-L-homoserine + Methanethiol → H+ + L-Methionine + Succinate  (cytosol)

4. L methionine S oxide reductase  H2O2
   Hydrogen peroxide + L-Methionine → H2O + L Methionine S oxide  (cytosol)
   Genes: WP_091525030.1

5. L methionine S oxide reductase  trdrd, EC 1.8.4.13, 1.8.4.14
   Reduced thioredoxin + L Methionine S oxide → H2O + L-Methionine + Oxidized thioredoxin  (cytosol)
   Genes: WP_091525030.1

6. Tryptophanase  L cysteine, EC 4.4.1.1, 4.4.1.28, 4.4.1.8
   L-Cysteine + H2O → H+ + Hydrogen sulfide + Ammonium + Pyruvate  (cytosol)
   Genes: WP_091518673.1

Genes: WP_091519499.1, WP_091525030.1, WP_091518673.1

Subsystem: Amino acids and related molecules